Selenocysteinyl-tRNA(Sec) biosynthesis in Vibrio palustris

Class: Aminoacyl-tRNA biosynthesis. Proteins placed by automatic annotation (unreviewed entries).

Sub-pathway: L-seryl-tRNA(Sec) from L-serine and tRNA(Sec)
Step 1 of 1: serine--tRNA ligase (EC 6.1.1.11). Genes: serS (VPAL9027_01285, A0A1R4B328)
  tRNA(Sec) + L-serine + ATP = L-seryl-tRNA(Sec) + AMP + diphosphate + H(+) [RHEA:42580]
  tRNA(Ser) + L-serine + ATP = L-seryl-tRNA(Ser) + AMP + diphosphate + H(+) [RHEA:12292]
